Carbohydrate-active enzymes of one genome, by CAZy family (locus or protein name [GenBank protein]).
Glycoside Hydrolases (GH) in 20 proteins; GlycosylTransferases (GT) in 39 proteins; Carbohydrate Esterases (CE) in 3 proteins; Carbohydrate-Binding Modules (CBM) in 7 proteins

GH3
  NCTC10524_02854 (NagZ) [VEF52864.1]
GH13
  NCTC10524_04028 (Glge2) [VEF54009.1]
  NCTC10524_04029 (TreS) [VEF54010.1]
  NCTC10524_04034 (TreZ) (fragment) [VEF54015.1]
  NCTC10524_04033 (Glgx_2) (fragment) [VEF54014.1]
GH23
  NCTC10524_02211 (Slt_2) [VEF52231.1]
  NCTC10524_01231 (Slt_1) [VEF51267.1]
GH23+CBM50+CBM50
  NCTC10524_00423 (MltD) [VEF50472.1]
GH31
  NCTC10524_00303 (YicI) [VEF50360.1]
GH73
  NCTC10524_02564 (FlgJ) [VEF52579.1]
GH77
  NCTC10524_04035 (MalQ) [VEF54016.1]
GH102
  NCTC10524_00743 (MltA) [VEF50789.1]
GH103
  NCTC10524_04314 (Mltb_2) [VEF54291.1]
  NCTC10524_04257 (Mltb_1) [VEF54235.1]
GHnc
  NCTC10524_03508 [VEF53505.1]
  NCTC10524_00628 [VEF50675.1]
  NCTC10524_02635 (YceG) [VEF52650.1]
GT1
  NCTC10524_01520 [VEF51554.1]
GT2
  NCTC10524_04103 (HyaD) [VEF54083.1]
  NCTC10524_00410 (YfdH) [VEF50460.1]
  NCTC10524_02793 [VEF52808.1]
  NCTC10524_03422 (PgaC) [VEF53420.1]
  NCTC10524_00165 (KfoC) [VEF50224.1]
GT4
  NCTC10524_02797 (RfaG) [VEF52812.1]
  NCTC10524_01172 [VEF51208.1]
  NCTC10524_02794 [VEF52809.1]
  NCTC10524_01176 (Pimb_2) [VEF51212.1]
  NCTC10524_01244 (Pimb_3) [VEF51280.1]
  NCTC10524_01837 (TagE) [VEF51867.1]
  NCTC10524_01163 [VEF51199.1]
  NCTC10524_04099 (Pimb_4) [VEF54079.1]
  NCTC10524_00818 (Msha_1) [VEF50864.1]
  NCTC10524_01179 [VEF51215.1]
  NCTC10524_01114 (Pimb_1) [VEF51151.1]
  NCTC10524_01835 (MfpsA) [VEF51865.1]
  NCTC10524_01838 (Msha_2) [VEF51868.1]
  NCTC10524_02791 (CotsA) [VEF52806.1]
  NCTC10524_01839 (Glga_1) [VEF51869.1]
  NCTC10524_01223 (MgtA) [VEF51259.1]
GT5
  NCTC10524_04027 (Glga_2) [VEF54008.1]
GT9
  NCTC10524_01184 (RfaC) [VEF51220.1]
  NCTC10524_02800 (RfaF) [VEF52815.1]
GT19
  NCTC10524_02614 (LpxB) [VEF52629.1]
GT28
  NCTC10524_00329 (MurG) [VEF50386.1]
GT30
  NCTC10524_01185 (WaaA) [VEF51221.1]
GT51
  NCTC10524_02712 (Mrca_2) [VEF52727.1]
  NCTC10524_03698 (Pbpd_2) [VEF53684.1]
  NCTC10524_01096 (Mrca_1) [VEF51133.1]
  NCTC10524_00514 (Pbpd_1) [VEF50562.1]
GT104
  NCTC10524_03504 [VEF53501.1]
GT107+GT107
  NCTC10524_04094 (fragment) [VEF54074.1]
GT119
  NCTC10524_00330 (FtsW) [VEF50387.1]
  NCTC10524_00640 (MrdB) [VEF50687.1]
GT121
  NCTC10524_00040 (RfaL) [VEF50102.1]
GTnc
  NCTC10524_01158 [VEF51194.1]
  NCTC10524_00041 (fragment) [VEF50103.1]
CE4
  NCTC10524_01722 [VEF51754.1]
CE4+GH153
  NCTC10524_03423 (PgaB) [VEF53421.1]
CE11
  NCTC10524_00323 (LpxC) [VEF50380.1]
CBM48+GH13
  NCTC10524_04032 (Glgx_1) (fragment) [VEF54013.1]
  NCTC10524_04031 (GlgB) [VEF54012.1]
CBM50
  NCTC10524_04193 (Nlpd_2) [VEF54172.1]
  NCTC10524_01045 [VEF51083.1]
  NCTC10524_02130 (Nlpd_1) [VEF52156.1]
  NCTC10524_01538 (YgaU) [VEF51571.1]

The entry described above is Bordetella parapertussis NCTC10524.